16bestgem Saccharina japonica: glycolysis I (from glucose 6-phosphate)
Organism: Saccharina japonica
11 reactions and 71 genes.

reaction | equation | compartment | EC | gene rule | PMID
2PGADEHYDRAT-RXN: 2-Phospho-D-glycerate hydro-lyase | 2-phospho-D-glycerate <=> phosphoenolpyruvate + H2O | cytosol | - | (SJ13450) or (SJ08386) or (SJ17529) or (SJ18789) | -
PEPDEPHOS-RXN: ATP:pyruvate O2-phosphotransferase | H+ + phosphoenolpyruvate + ADP => pyruvate + ATP | cytosol | - | (SJ13451) or (SJ17585) or (SJ18193 and SJ18192) or (SJ03153) or (SJ18192) or (SJ18193) or (SJ15790) | -
3PGAREARR-RXN: phosphoglycerate mutase | 2-phospho-D-glycerate <=> 3-phospho-D-glycerate | cytosol | - | (SJ09590) or (SJ13678) or (SJ08424 and SJ15529) or (SJ12497) or (SJ12299) or (SJ01345) or (SJ14704) or (SJ14984) or (SJ14916) or (SJ21685) | -
PHOSGLYPHOS-RXN: ATP:3-phospho-D-glycerate 1-phosphotransferase | 3-phospho-D-glycerate + ATP <=> 3-phospho-D-glyceroyl phosphate + ADP | cytosol | - | (SJ18892) or (SJ19144) or (SJ10780) or (SJ05024) or (SJ10735) or (SJ18020) or (SJ15971) or (SJ11975) or (SJ18020 and SJ15971) or (SJ10780 and SJ15992) or (SJ15991) | -
GAPOXNPHOSPHN-RXN: D-Glyceraldehyde-3-phosphate:NAD+ oxidoreductase(phosphorylating) | D-glyceraldehyde 3-phosphate + phosphate + NAD+ <=> H+ + 3-phospho-D-glyceroyl phosphate + NADH | cytosol | - | (SJ00348) or (SJ05251) or (SJ07665) or (SJ05154) or (SJ14154) or (SJ05204) or (SJ15388) or (SJ07665 and SJ05204) | -
RXN-15513: 2-Phospho-D-glycerate 2,3-phosphomutase | 2-phospho-D-glycerate <=> 3-phospho-D-glycerate | cytosol | - | (SJ13678) or (SJ09590) or (SJ14916) or (SJ15947) or (SJ12497) or (SJ21685) or (SJ08424 and SJ15529) or (SJ12299) | -
PGLUCISOM-RXN: beta-D-Glucose 6-phosphate ketol-isomerase | α-D-glucose 6-phosphate <=> β-D-fructofuranose 6-phosphate | cytosol | - | (SJ08179) or (SJ00085) or (SJ05004) or (SJ06599) or (SJ00085 and SJ08179) | -
6PFRUCTPHOS-RXN: 6-phosphofructokinase | ATP + β-D-fructofuranose 6-phosphate => H+ + ADP + β-D-fructofuranose 1,6-bisphosphate | cytosol | - | (SJ02434 and SJ04582) or (SJ02434) or (SJ21911) or (SJ04582) or (SJ06011) or (SJ16394) | -
F16ALDOLASE-RXN: 1,6-Diphosphofructose aldolase | β-D-fructofuranose 1,6-bisphosphate <=> D-glyceraldehyde 3-phosphate + glycerone phosphate | cytosol | - | (SJ12479) or (SJ13560) or (SJ09569 and SJ09130) or (SJ21513) or (SJ22520) or (SJ17481) or (SJ00623) or (SJ02885) or (SJ09130) or (SJ09569) or (SJ00903) or (SJ12479 and SJ22520) or (SJ16350 and SJ16351) or (SJ17964) | -
TRIOSEPISOMERIZATION-RXN: D-Glyceraldehyde-3-phosphate ketol-isomerase | D-glyceraldehyde 3-phosphate <=> glycerone phosphate | cytosol | - | (SJ10780) or (SJ07665) or (SJ15388) or (SJ21027) or (SJ11011) or (SJ21027 and SJ11011) | -
F16BDEPHOS-RXN: D-fructose 1,6-diphosphatase | β-D-fructofuranose 1,6-bisphosphate + H2O => β-D-fructofuranose 6-phosphate + phosphate | cytosol | - | (SJ01254) or (SJ20807) or (SJ13518) or (SJ16950) or (SJ10463) or (SJ14175) or (SJ14175 and SJ16950) or (SJ17320) or (SJ14821) | -